EMBL GEMs Sinomonas humi MUSC 117: Purine and Pyrimidine Biosynthesis
Organism: Sinomonas humi MUSC 117
20 reactions and 23 genes.
The model file names no subsystems; reactions are grouped by the subsystem or pathway that their identifiers have in BiGG, VMH, KEGG or MetaCyc, so a group may be only a fragment of its pathway.

1. Adenylosuccinate synthase, EC 6.3.4.4
   L-Aspartate + GTP + IMP -> N6-(1,2-Dicarboxyethyl)-AMP + GDP + 2 H+ + Phosphate  (cytosol)
   Genes: WP_043122552.1

2. Adenylsuccinate lyase, EC 4.3.2.2
   N6-(1,2-Dicarboxyethyl)-AMP <-> AMP + Fumarate  (cytosol)
   Genes: WP_043126115.1

3. Adenylosuccinate lyase, EC 4.3.2.2
   (S)-2-[5-Amino-1-(5-phospho-D-ribosyl)imidazole-4-carboxamido]succinate <-> 5-Amino-1-(5-Phospho-D-ribosyl)imidazole-4-carboxamide + Fumarate  (cytosol)
   Genes: WP_043126115.1

4. Phosphoribosylaminoimidazolecarboxamide formyltransferase, EC 2.1.2.3
   10-Formyltetrahydrofolate + 5-Amino-1-(5-Phospho-D-ribosyl)imidazole-4-carboxamide <-> 5-Formamido-1-(5-phospho-D-ribosyl)imidazole-4-carboxamide + 5,6,7,8-Tetrahydrofolate  (cytosol)
   Genes: WP_081998663.1

5. IMP cyclohydrolase, EC 3.5.4.10
   H2O + IMP <-> 5-Formamido-1-(5-phospho-D-ribosyl)imidazole-4-carboxamide  (cytosol)
   Genes: WP_081998663.1

6. Phosphoribosylglycinamide formyltransferase, EC 2.1.2.2
   10-Formyltetrahydrofolate + N1-(5-Phospho-D-ribosyl)glycinamide <-> N2-Formyl-N1-(5-phospho-D-ribosyl)glycinamide + H+ + 5,6,7,8-Tetrahydrofolate  (cytosol)
   Genes: WP_052207556.1

7. Phosphoribosylformylglycinamidine synthase, EC 6.3.5.3
   ATP + N2-Formyl-N1-(5-phospho-D-ribosyl)glycinamide + L-Glutamine + H2O -> ADP + 2-(Formamido)-N1-(5-phospho-D-ribosyl)acetamidine + L-Glutamate + H+ + Phosphate  (cytosol)
   Genes: WP_043122490.1 and WP_043122492.1

8. Phosphoribosylaminoimidazole synthase, EC 6.3.3.1
   ATP + 2-(Formamido)-N1-(5-phospho-D-ribosyl)acetamidine -> ADP + 5-amino-1-(5-phospho-D-ribosyl)imidazole + 2 H+ + Phosphate  (cytosol)
   Genes: WP_043119452.1

9. Aspartate carbamoyltransferase, EC 2.1.3.2
   L-Aspartate + Carbamoyl phosphate -> N-Carbamoyl-L-aspartate + H+ + Phosphate  (cytosol)
   Genes: WP_043121170.1

10. Dihydroorotase, EC 3.5.2.3
   (S)-Dihydroorotate + H2O <-> N-Carbamoyl-L-aspartate + H+  (cytosol)
   Genes: WP_043121167.1 or WP_052206737.1

11. CTP synthase (glutamine), EC 6.3.4.2
   ATP + L-Glutamine + H2O + UTP -> ADP + CTP + L-Glutamate + 2 H+ + Phosphate  (cytosol)
   Genes: WP_043119345.1

12. Dihydoorotic acid dehydrogenase (quinone8)
   (S)-Dihydroorotate + Ubiquinone-8 -> Orotate + Ubiquinol-8  (cytosol)
   Genes: WP_043120527.1

13. Orotate phosphoribosyltransferase, EC 2.4.2.10
   Orotidine 5'-phosphate + Diphosphate <-> Orotate + 5-Phospho-alpha-D-ribose 1-diphosphate  (cytosol)
   Genes: WP_043124648.1

14. Glutamine phosphoribosyldiphosphate amidotransferase, EC 2.4.2.14
   L-Glutamine + H2O + 5-Phospho-alpha-D-ribose 1-diphosphate -> L-Glutamate + Diphosphate + 5-Phospho-beta-D-ribosylamine  (cytosol)
   Genes: WP_043119454.1 or WP_043125389.1 or WP_043127051.1

15. Phosphoribosylglycinamide synthase, EC 6.3.4.13
   ATP + Glycine + 5-Phospho-beta-D-ribosylamine <-> ADP + N1-(5-Phospho-D-ribosyl)glycinamide + H+ + Phosphate  (cytosol)
   Genes: WP_043119495.1

16. Dihydroorotic acid (menaquinone-8)
   (S)-Dihydroorotate + Menaquinone 8 -> Menaquinol 8 + Orotate  (cytosol)
   Genes: WP_043120527.1

17. IMP dehydrogenase, EC 1.1.1.205
   H2O + IMP + NAD+ -> H+ + NADH + Xanthosine 5'-phosphate  (cytosol)
   Genes: WP_043120015.1 or WP_043123979.1

18. GMP synthase, EC 6.3.5.2
   ATP + L-Glutamine + H2O + Xanthosine 5'-phosphate -> AMP + L-Glutamate + GMP + 2 H+ + Diphosphate  (cytosol)
   Genes: WP_043120895.1 or WP_052206875.1

19. Orotidine-5'-phosphate decarboxylase, EC 4.1.1.23
   H+ + Orotidine 5'-phosphate -> CO2 + UMP  (cytosol)
   Genes: WP_081998317.1

20. Phosphoribosylaminoimidazolesuccinocarboxamide synthase, EC 6.3.2.6
   5-amino-1-(5-phospho-D-ribosyl)imidazole-4-carboxylate + L-Aspartate + ATP -> (S)-2-[5-Amino-1-(5-phospho-D-ribosyl)imidazole-4-carboxamido]succinate + ADP + H+ + Phosphate  (cytosol)
   Genes: WP_081998186.1

Genes: WP_043126115.1, WP_043122552.1, WP_081998663.1, WP_043121170.1, WP_043119345.1, WP_043120527.1, WP_043121167.1, WP_052206737.1, WP_052207556.1, WP_043119454.1, WP_043125389.1, WP_043127051.1, WP_043120895.1, WP_052206875.1, WP_043120015.1, WP_043123979.1, WP_081998317.1, WP_043124648.1, WP_043119495.1, WP_043119452.1, WP_081998186.1, WP_043122490.1, WP_043122492.1